Pathway: Lipoic acid metabolism - Propionibacterium freudenreichii subsp. shermanii CIRM-BIA1
KEGG pathway pfr00785
Organism: Propionibacterium freudenreichii subsp. shermanii CIRM-BIA1 (Prokaryotes > Bacteria > Actinomycetota > Propionibacterium)
Genes are placed on KEGG's reference pathway by orthology. The organism may not use every step.
Class: Metabolism > Metabolism of cofactors and vitamins

Pyruvate oxidation, pyruvate => acetyl-CoA (module M00307, complete in this genome):
1. Pyruvate + Thiamin diphosphate => 2-(alpha-Hydroxyethyl)thiamine diphosphate. Pyruvate + Thiamin diphosphate <=> 2-(alpha-Hydroxyethyl)thiamine diphosphate + CO2 (R00014, EC 1.2.4.1). Catalysed by pyruvate dehydrogenase E1 component: aceE (PFREUD_09470).
2. 2-(alpha-Hydroxyethyl)thiamine diphosphate + Enzyme N6-(lipoyl)lysine <=> [Dihydrolipoyllysine-residue acetyltransferase] S-acetyldihydrolipoyllysine + Thiamin diphosphate (R03270, EC 1.2.4.1). Catalysed by pyruvate dehydrogenase E1 component: aceE.
3. [Dihydrolipoyllysine-residue acetyltransferase] S-acetyldihydrolipoyllysine => Acetyl-CoA + Enzyme N6-(dihydrolipoyl)lysine. Acetyl-CoA + Enzyme N6-(dihydrolipoyl)lysine <=> CoA + [Dihydrolipoyllysine-residue acetyltransferase] S-acetyldihydrolipoyllysine (R02569, EC 2.3.1.12). Catalysed by pyruvate dehydrogenase E2 component (dihydrolipoyllysine-residue acetyltransferase): pdhB (PFREUD_15940).
Alternative to steps 1-3: Pyruvate => Acetyl-CoA. Pyruvate + CoA + NAD+ <=> Acetyl-CoA + CO2 + NADH + H+ (R00209, EC 1.2.1.104). Catalysed by pyruvate dehydrogenase E1 component: aceE; dihydrolipoyl dehydrogenase: lpd (PFREUD_10890); pyruvate dehydrogenase E2 component (dihydrolipoyllysine-residue acetyltransferase): pdhB. Alternatively: 2 Reduced ferredoxin + Acetyl-CoA + CO2 + 2 H+ <=> 2 Oxidized ferredoxin + Pyruvate + CoA (R01196, EC 1.2.7.1). Catalysed by pyruvate-ferredoxin/flavodoxin oxidoreductase: nifJ1 (PFREUD_01840), nifJ2 (PFREUD_07070). Alternatively: Pyruvate + CoA + Oxidized flavodoxin <=> Acetyl-CoA + CO2 + Reduced flavodoxin (R10866, EC 1.2.8.1). Catalysed by pyruvate-ferredoxin/flavodoxin oxidoreductase: nifJ1, nifJ2.
4. Enzyme N6-(dihydrolipoyl)lysine <=> Enzyme N6-(lipoyl)lysine. Enzyme N6-(dihydrolipoyl)lysine + NAD+ <=> Enzyme N6-(lipoyl)lysine + NADH + H+ (R07618, EC 1.8.1.4). Catalysed by dihydrolipoyl dehydrogenase: lpd.

Lipoic acid biosynthesis, plants and bacteria, octanoyl-ACP => dihydrolipoyl-E2/H (module M00881, complete in this genome):
1. Octanoyl-[acp] => [Lipoyl-carrier protein E2]-N6-octanoyl-L-lysine. Octanoyl-[acp] + Lipoyl-carrier protein E2 <=> [Lipoyl-carrier protein E2]-N6-octanoyl-L-lysine + Acyl-carrier protein (R12427, EC 2.3.1.181). Catalysed by lipoyl(octanoyl) transferase: lipB (PFREUD_05550).
2. [Lipoyl-carrier protein E2]-N6-octanoyl-L-lysine => Enzyme N6-(dihydrolipoyl)lysine. [Lipoyl-carrier protein E2]-N6-octanoyl-L-lysine + [Fe-S] cluster scaffold protein carrying a [4Fe-4S]2+ cluster + 2 S-Adenosyl-L-methionine + 2 Reduced [2Fe-2S] ferredoxin + 8 H+ <=> Enzyme N6-(dihydrolipoyl)lysine + [Fe-S] cluster scaffold protein + 2 Hydrogen sulfide + 4 Fe2+ + 2 L-Methionine + 2 5'-Deoxyadenosine + 2 Oxidized [2Fe-2S] ferredoxin (R12423, EC 2.8.1.8). Catalysed by lipoyl synthase: lipA (PFREUD_05560).
3. From the substrate of step 1: Octanoyl-[acp] => [Glycine cleavage system H]-N6-octanoyl-L-lysine. Octanoyl-[acp] + Glycine cleavage system H <=> [Glycine cleavage system H]-N6-octanoyl-L-lysine + Acyl-carrier protein (R12428, EC 2.3.1.181). Catalysed by lipoyl(octanoyl) transferase: lipB.
4. [Glycine cleavage system H]-N6-octanoyl-L-lysine => Dihydrolipoylprotein. [Glycine cleavage system H]-N6-octanoyl-L-lysine + [Fe-S] cluster scaffold protein carrying a [4Fe-4S]2+ cluster + 2 S-Adenosyl-L-methionine + 2 Reduced [2Fe-2S] ferredoxin + 8 H+ <=> Dihydrolipoylprotein + [Fe-S] cluster scaffold protein + 2 Hydrogen sulfide + 4 Fe2+ + 2 L-Methionine + 2 5'-Deoxyadenosine + 2 Oxidized [2Fe-2S] ferredoxin (R12424, EC 2.8.1.8). Catalysed by lipoyl synthase: lipA.

Glycine cleavage system (module M00621, complete in this genome):
1. Glycine + Lipoylprotein <=> [Protein]-S8-aminomethyldihydrolipoyllysine + CO2 (R03425, EC 1.4.4.2). Catalysed by glycine cleavage system P protein (glycine dehydrogenase): gcvP (PFREUD_12300).
2. [Protein]-S8-aminomethyldihydrolipoyllysine + Tetrahydrofolate <=> Dihydrolipoylprotein + 5,10-Methylenetetrahydrofolate + Ammonia (R04125, EC 2.1.2.10). Catalysed by glycine cleavage system T protein (aminomethyltransferase): gcvT1 (PFREUD_15930).
3. Dihydrolipoylprotein <=> Lipoylprotein. Dihydrolipoylprotein + NAD+ <=> Lipoylprotein + NADH + H+ (R03815, EC 1.8.1.4). Catalysed by dihydrolipoyl dehydrogenase: lpd.
4. From the substrate of step 2: Glycine + Tetrahydrofolate => Ammonia + 5,10-Methylenetetrahydrofolate. Glycine + Tetrahydrofolate + NAD+ <=> 5,10-Methylenetetrahydrofolate + Ammonia + CO2 + NADH + H+ (R01221, EC 1.4.1.27). Catalysed by glycine cleavage system P protein (glycine dehydrogenase): gcvP; dihydrolipoyl dehydrogenase: lpd; glycine cleavage system T protein (aminomethyltransferase): gcvT1; glycine cleavage system H protein: gcvH (PFREUD_12350).

Further reactions:
Links Enzyme N6-(dihydrolipoyl)lysine + 2-Methylpropanoyl-CoA and [Dihydrolipoyllysine-residue (2-methylpropanoyl)transferase] S-(2-methylpropanoyl)dihydrolipoyllysine. 2-Methylpropanoyl-CoA + Enzyme N6-(dihydrolipoyl)lysine <=> CoA + [Dihydrolipoyllysine-residue (2-methylpropanoyl)transferase] S-(2-methylpropanoyl)dihydrolipoyllysine (R02662, EC 2.3.1.168). Catalysed by 2-oxoisovalerate dehydrogenase E2 component (dihydrolipoyl transacylase): bkdB (PFREUD_02210).
Links Enzyme N6-(dihydrolipoyl)lysine + (S)-2-Methylbutanoyl-CoA and [Dihydrolipoyllysine-residue (2-methylpropanoyl)transferase] S-(2-methylbutanoyl)dihydrolipoyllysine. (S)-2-Methylbutanoyl-CoA + Enzyme N6-(dihydrolipoyl)lysine <=> CoA + [Dihydrolipoyllysine-residue (2-methylpropanoyl)transferase] S-(2-methylbutanoyl)dihydrolipoyllysine (R03174, EC 2.3.1.168). Catalysed by 2-oxoisovalerate dehydrogenase E2 component (dihydrolipoyl transacylase): bkdB.
Links Enzyme N6-(dihydrolipoyl)lysine + 3-Methylbutanoyl-CoA and [Dihydrolipoyllysine-residue (2-methylpropanoyl)transferase] S-(3-methylbutanoyl)dihydrolipoyllysine. 3-Methylbutanoyl-CoA + Enzyme N6-(dihydrolipoyl)lysine <=> CoA + [Dihydrolipoyllysine-residue (2-methylpropanoyl)transferase] S-(3-methylbutanoyl)dihydrolipoyllysine (R04097, EC 2.3.1.168). Catalysed by 2-oxoisovalerate dehydrogenase E2 component (dihydrolipoyl transacylase): bkdB.
2-Oxoglutarate + Thiamin diphosphate => 3-Carboxy-1-hydroxypropyl-ThPP. 2-Oxoglutarate + Thiamin diphosphate <=> 3-Carboxy-1-hydroxypropyl-ThPP + CO2 (R00621, EC 1.2.4.2). Catalysed by multifunctional 2-oxoglutarate metabolism enzyme: odhA (PFREUD_10250).
3-Carboxy-1-hydroxypropyl-ThPP + Enzyme N6-(lipoyl)lysine <=> [Dihydrolipoyllysine-residue succinyltransferase] S-succinyldihydrolipoyllysine + Thiamin diphosphate (R03316, EC 1.2.4.2). Catalysed by multifunctional 2-oxoglutarate metabolism enzyme: odhA.
Links Thiamin diphosphate + 3-Methyl-2-oxobutanoic acid and 2-Methyl-1-hydroxypropyl-ThPP. 3-Methyl-2-oxobutanoic acid + Thiamin diphosphate <=> 2-Methyl-1-hydroxypropyl-ThPP + CO2 (R07599, EC 1.2.4.4). Catalysed by 2-oxoisovalerate dehydrogenase E1 component subunit alpha: bkdA1 (PFREUD_02190); 2-oxoisovalerate dehydrogenase E1 component subunit beta: bkdA2 (PFREUD_02200).
Links 2-Methyl-1-hydroxypropyl-ThPP + Enzyme N6-(lipoyl)lysine and Thiamin diphosphate + [Dihydrolipoyllysine-residue (2-methylpropanoyl)transferase] S-(2-methylpropanoyl)dihydrolipoyllysine. 2-Methyl-1-hydroxypropyl-ThPP + Enzyme N6-(lipoyl)lysine <=> [Dihydrolipoyllysine-residue (2-methylpropanoyl)transferase] S-(2-methylpropanoyl)dihydrolipoyllysine + Thiamin diphosphate (R07600, EC 1.2.4.4). Catalysed by 2-oxoisovalerate dehydrogenase E1 component subunit alpha: bkdA1; 2-oxoisovalerate dehydrogenase E1 component subunit beta: bkdA2.
Links Thiamin diphosphate + 4-Methyl-2-oxopentanoate and 3-Methyl-1-hydroxybutyl-ThPP. 4-Methyl-2-oxopentanoate + Thiamin diphosphate <=> 3-Methyl-1-hydroxybutyl-ThPP + CO2 (R07601, EC 1.2.4.4). Catalysed by 2-oxoisovalerate dehydrogenase E1 component subunit alpha: bkdA1; 2-oxoisovalerate dehydrogenase E1 component subunit beta: bkdA2.
Links 3-Methyl-1-hydroxybutyl-ThPP + Enzyme N6-(lipoyl)lysine and Thiamin diphosphate + [Dihydrolipoyllysine-residue (2-methylpropanoyl)transferase] S-(3-methylbutanoyl)dihydrolipoyllysine. 3-Methyl-1-hydroxybutyl-ThPP + Enzyme N6-(lipoyl)lysine <=> [Dihydrolipoyllysine-residue (2-methylpropanoyl)transferase] S-(3-methylbutanoyl)dihydrolipoyllysine + Thiamin diphosphate (R07602, EC 1.2.4.4). Catalysed by 2-oxoisovalerate dehydrogenase E1 component subunit alpha: bkdA1; 2-oxoisovalerate dehydrogenase E1 component subunit beta: bkdA2.
Links Thiamin diphosphate + (S)-3-Methyl-2-oxopentanoic acid and 2-Methyl-1-hydroxybutyl-ThPP. (S)-3-Methyl-2-oxopentanoic acid + Thiamin diphosphate <=> 2-Methyl-1-hydroxybutyl-ThPP + CO2 (R07603, EC 1.2.4.4). Catalysed by 2-oxoisovalerate dehydrogenase E1 component subunit alpha: bkdA1; 2-oxoisovalerate dehydrogenase E1 component subunit beta: bkdA2.
Links 2-Methyl-1-hydroxybutyl-ThPP + Enzyme N6-(lipoyl)lysine and Thiamin diphosphate + [Dihydrolipoyllysine-residue (2-methylpropanoyl)transferase] S-(2-methylbutanoyl)dihydrolipoyllysine. 2-Methyl-1-hydroxybutyl-ThPP + Enzyme N6-(lipoyl)lysine <=> [Dihydrolipoyllysine-residue (2-methylpropanoyl)transferase] S-(2-methylbutanoyl)dihydrolipoyllysine + Thiamin diphosphate (R07604, EC 1.2.4.4). Catalysed by 2-oxoisovalerate dehydrogenase E1 component subunit alpha: bkdA1; 2-oxoisovalerate dehydrogenase E1 component subunit beta: bkdA2.
[Dihydrolipoyllysine-residue succinyltransferase] S-succinyldihydrolipoyllysine => Succinyl-CoA + Enzyme N6-(dihydrolipoyl)lysine. Succinyl-CoA + Enzyme N6-(dihydrolipoyl)lysine <=> CoA + [Dihydrolipoyllysine-residue succinyltransferase] S-succinyldihydrolipoyllysine (R02570, EC 2.3.1.61). Catalysed by multifunctional 2-oxoglutarate metabolism enzyme: odhA.
(R)-Lipoate => Lipoyl-AMP. ATP + (R)-Lipoate <=> Diphosphate + Lipoyl-AMP (R07770, EC 6.3.1.20). Catalysed by lipoate---protein ligase: lplA (PFREUD_10520).
Octanoic acid => [Lipoyl-carrier protein E2]-N6-octanoyl-L-lysine. ATP + Octanoic acid + Lipoyl-carrier protein E2 <=> [Lipoyl-carrier protein E2]-N6-octanoyl-L-lysine + AMP + Diphosphate (R12429, EC 6.3.1.20). Catalysed by lipoate---protein ligase: lplA.
(R)-Lipoate => Lipoylprotein. ATP + (R)-Lipoate + Glycine cleavage system H <=> Lipoylprotein + AMP + Diphosphate (R12433, EC 6.3.1.20). Catalysed by lipoate---protein ligase: lplA.
Dihydrolipoate => Dihydrolipoyl-AMP. ATP + Dihydrolipoate <=> Dihydrolipoyl-AMP + Diphosphate (R12434). Catalysed by lipoate---protein ligase: lplA.
(R)-Lipoate => Enzyme N6-(lipoyl)lysine. ATP + (R)-Lipoate + Lipoyl-carrier protein E2 <=> Enzyme N6-(lipoyl)lysine + AMP + Diphosphate (R12449, EC 6.3.1.20). Catalysed by lipoate---protein ligase: lplA.

Modules complete in this genome:
Glycine cleavage system (M00621)
Pyruvate oxidation, pyruvate => acetyl-CoA (M00307)
Lipoic acid biosynthesis, plants and bacteria, octanoyl-ACP => dihydrolipoyl-E2/H (M00881)
